Alistipes communis 5CBH24
=========================

Carbohydrate-active enzymes of this genome, by CAZy family (locus or protein name [GenBank protein]).
Taxonomy ID: 2585118
Lineage: cellular organisms; Bacteria; Pseudomonadati; FCB group; Bacteroidota/Chlorobiota group; Bacteroidota; Bacteroidia; Bacteroidales; Rikenellaceae; Alistipes
Glycoside Hydrolases (GH) in 61 proteins; GlycosylTransferases (GT) in 29 proteins; Carbohydrate Esterases (CE) in 2 proteins; Carbohydrate-Binding Modules (CBM) in 6 proteins

GH2 (8): A5CBH24_13720 [BBL04059.1]; A5CBH24_04300 [BBL03117.1]; A5CBH24_03620 [BBL03049.1]; A5CBH24_11400 [BBL03827.1]; A5CBH24_19660 (fragment) [BBL04653.1]; A5CBH24_25340 [BBL05221.1]; A5CBH24_05940 (fragment) [BBL03281.1]; A5CBH24_06280 [BBL03315.1]
GH3 (4): A5CBH24_04080 [BBL03095.1]; A5CBH24_14570 [BBL04144.1]; A5CBH24_15400 [BBL04227.1]; A5CBH24_25360 [BBL05223.1]
GH13 (2): A5CBH24_19320 [BBL04619.1]; A5CBH24_17570 [BBL04444.1]
GH15 (1): A5CBH24_03640 [BBL03051.1]
GH16 (3): A5CBH24_25410 [BBL05228.1]; A5CBH24_25350 [BBL05222.1]; A5CBH24_25420 [BBL05229.1]
GH18 (3): A5CBH24_20380 [BBL04725.1]; A5CBH24_01240 [BBL02811.1]; A5CBH24_01250 [BBL02812.1]
GH20 (4): A5CBH24_04260 [BBL03113.1]; A5CBH24_09800 [BBL03667.1]; A5CBH24_25400 (fragment) [BBL05227.1]; A5CBH24_23940 [BBL05081.1]
GH23 (1): A5CBH24_05900 [BBL03277.1]
GH23+CBM50 (1): A5CBH24_03720 [BBL03059.1]
GH24 (1): A5CBH24_09280 [BBL03615.1]
GH26 (2): A5CBH24_10350 [BBL03722.1]; A5CBH24_10360 [BBL03723.1]
GH27 (1): A5CBH24_02150 [BBL02902.1]
GH36 (1): A5CBH24_13040 [BBL03991.1]
GH37 (1): A5CBH24_10370 [BBL03724.1]
GH38 (2): A5CBH24_07610 [BBL03448.1]; A5CBH24_15510 [BBL04238.1]
GH39 (1): A5CBH24_04440 [BBL03131.1]
GH57 (1): A5CBH24_13490 [BBL04036.1]
GH73 (1): A5CBH24_16570 [BBL04344.1]
GH78 (1): A5CBH24_15530 [BBL04240.1]
GH92 (2): A5CBH24_20440 [BBL04731.1]; A5CBH24_20460 [BBL04733.1]
GH92+GH125 (1): A5CBH24_20450 [BBL04732.1]
GH97 (2): A5CBH24_10300 [BBL03717.1]; A5CBH24_19360 [BBL04623.1]
GH106 (2): A5CBH24_16820 [BBL04369.1]; A5CBH24_04950 [BBL03182.1]
GH109 (1): A5CBH24_06760 [BBL03363.1]
GH123 (2): A5CBH24_13800 [BBL04067.1]; A5CBH24_06300 [BBL03317.1]
GH130 (2): A5CBH24_20410 [BBL04728.1]; A5CBH24_10310 [BBL03718.1]
GH133 (1): A5CBH24_13510 [BBL04038.1]
GH144 (2): A5CBH24_14560 [BBL04143.1]; A5CBH24_14580 [BBL04145.1]
GH171 (1): A5CBH24_02060 [BBL02893.1]
GHnc (2): A5CBH24_07510 [BBL03438.1]; A5CBH24_12500 [BBL03937.1]
GT2 (11): A5CBH24_20060 [BBL04693.1]; A5CBH24_12480 [BBL03935.1]; A5CBH24_13590 [BBL04046.1]; A5CBH24_20670 [BBL04754.1]; A5CBH24_20070 [BBL04694.1]; A5CBH24_05300 (ExoA) [BBL03217.1]; A5CBH24_13580 [BBL04045.1]; A5CBH24_15240 [BBL04211.1]; A5CBH24_06830 [BBL03370.1]; A5CBH24_22800 [BBL04967.1]; A5CBH24_12470 [BBL03934.1]
GT3+GT35 (1): A5CBH24_13520 [BBL04039.1]
GT4 (5): A5CBH24_05270 [BBL03214.1]; A5CBH24_22810 [BBL04968.1]; A5CBH24_20790 [BBL04766.1]; A5CBH24_13500 [BBL04037.1]; A5CBH24_05280 [BBL03215.1]
GT5 (1): A5CBH24_12600 (fragment) [BBL03947.1]
GT9 (1): A5CBH24_16590 [BBL04346.1]
GT19 (1): A5CBH24_13400 (LpxB) [BBL04027.1]
GT20 (1): A5CBH24_03630 [BBL03050.1]
GT28 (1): A5CBH24_11580 (MurG) [BBL03845.1]
GT30 (1): A5CBH24_02710 [BBL02958.1]
GT51 (2): A5CBH24_06120 [BBL03299.1]; A5CBH24_16460 [BBL04333.1]
GT119 (2): A5CBH24_08330 [BBL03520.1]; A5CBH24_13140 [BBL04001.1]
GTnc (1): A5CBH24_12100 [BBL03897.1]
CE4 (1): A5CBH24_16370 [BBL04324.1]
CE11 (1): A5CBH24_17610 [BBL04448.1]
CBM20+CBM20+GH77 (1): A5CBH24_22850 [BBL04972.1]
CBM32 (1): A5CBH24_04350 [BBL03122.1]
CBM48+GH13 (1): A5CBH24_26620 (GlgB) [BBL05349.1]
CBM50 (1): A5CBH24_24560 [BBL05143.1]
CBM67+GH78 (1): A5CBH24_03610 [BBL03048.1]